Organism: Streptococcus pneumoniae TIGR4
Source: SPNE170187Cyc 17.0 (computationally predicted pathway/genome database)

Reaction steps:
1. dihydroxyacetone phosphate + NAD(P)H + H+ => sn-glycerol-3-phosphate + NAD(P)+ (EC 1.1.1.94)
   enzyme: NAD(P)H-dependent glycerol-3-phosphate dehydrogenase, encoded by gpsA (SP_2091); located in cytoplasm
2. a long-chain acyl-CoA + sn-glycerol-3-phosphate => a 1-acyl-sn-glycerol 3-phosphate + coenzyme A (EC 2.3.1.15)
   enzyme: glycerol-3-phosphate acyltransferase PlsX, encoded by SP_0037; located in unknown space
   enzyme: glycerol-3-phosphate acyltransferase PlsY, encoded by SP_0851; located in cytoplasm
3. a long-chain acyl-CoA + a 1-acyl-sn-glycerol 3-phosphate => a 1,2-diacyl-sn-glycerol 3-phosphate + coenzyme A (EC 2.3.1.51)
   no enzyme is linked to this step in the database
4. CTP + a 1,2-diacyl-sn-glycerol 3-phosphate + H+ => a CDP-diacylglycerol + diphosphate (EC 2.7.7.41)
   enzyme: phosphatidate cytidylyltransferase, encoded by SP_0262; located in cytoplasm
5. a CDP-diacylglycerol + sn-glycerol-3-phosphate => cytidine-5'-monophosphate + an L-1-phosphatidylglycerol-phosphate + H+ (EC 2.7.8.5)
   enzyme: CDP-diacylglycerol--glycerol-3-phosphate 3-phosphatidyltransferase, encoded by SP_2222; located in cytoplasm
6. an L-1-phosphatidylglycerol-phosphate + H2O => an L-1-phosphatidyl-glycerol + phosphate (EC 3.1.3.27)
   no enzyme is linked to this step in the database

Genes (5): gpsA, SP_0037, SP_0851, SP_0262, SP_2222

The pathway described above is: phosphatidylglycerol biosynthesis II (non-plastidic)

Identifier: PWY4FS-8
Pathway class: Phosphatidylglycerol Biosynthesis
Sub-pathways: CDP-diacylglycerol biosynthesis I
Evidence: computational
